A KEGG organism pathway
Organism: Hymenobacter qilianensis (Prokaryotes > Bacteria > Bacteroidota > Hymenobacter)
Genes are placed on KEGG's reference pathway by orthology. The organism may not use every step.

Reaction sequence 1 (genes listed for only part of it):
1) Chorismate <=> Isochorismate (R01717, EC 5.4.4.2). Catalysed by isochorismate synthase: H9L05_13310.
2) Isochorismate => 2-Succinyl-5-enolpyruvyl-6-hydroxy-3-cyclohexene-1-carboxylate. Isochorismate + 2-Oxoglutarate <=> 2-Succinyl-5-enolpyruvyl-6-hydroxy-3-cyclohexene-1-carboxylate + CO2 (R08165, EC 2.2.1.9). Catalysed by 2-succinyl-5-enolpyruvyl-6-hydroxy-3-cyclohexene-1-carboxylate synthase: H9L05_13300, menD (H9L05_13305).
3) 2-Succinyl-5-enolpyruvyl-6-hydroxy-3-cyclohexene-1-carboxylate => (1R,6R)-6-Hydroxy-2-succinylcyclohexa-2,4-diene-1-carboxylate. Reaction R08166. No gene is listed for this step.
4) (1R,6R)-6-Hydroxy-2-succinylcyclohexa-2,4-diene-1-carboxylate => 2-Succinylbenzoate. 2-Succinylbenzoate + H2O <=> (1R,6R)-6-Hydroxy-2-succinylcyclohexa-2,4-diene-1-carboxylate (R04031, EC 4.2.1.113). Catalysed by o-succinylbenzoate synthase: H9L05_13625.
5) 2-Succinylbenzoate => 2-Succinylbenzoyl-CoA. ATP + 2-Succinylbenzoate + CoA <=> AMP + Diphosphate + 2-Succinylbenzoyl-CoA (R04030, EC 6.2.1.26). Catalysed by o-succinylbenzoate---CoA ligase: H9L05_13260.
6) 2-Succinylbenzoyl-CoA <=> 1,4-Dihydroxy-2-naphthoyl-CoA. 2-Succinylbenzoyl-CoA <=> 1,4-Dihydroxy-2-naphthoyl-CoA + H2O (R07263, EC 4.1.3.36). Catalysed by naphthoate synthase: menB (H9L05_13295).
7) 1,4-Dihydroxy-2-naphthoyl-CoA => 1,4-Dihydroxy-2-naphthoate. 1,4-Dihydroxy-2-naphthoyl-CoA + H2O <=> 1,4-Dihydroxy-2-naphthoate + CoA (R07262, EC 3.1.2.28). Catalysed by 1,4-dihydroxy-2-naphthoyl-CoA hydrolase: H9L05_13315.
8) 1,4-Dihydroxy-2-naphthoate + all-trans-Polyprenyl diphosphate => Demethylmenaquinol. Reaction R10757. No gene is listed for this step.
9) Demethylmenaquinol => Menaquinol. Reaction R09736. No gene is listed for this step.

Further reactions:
  Phylloquinone => Phylloquinol. Phylloquinone + NADH + H+ <=> Phylloquinol + NAD+ (R03816, EC 1.6.5.2). Catalysed by NAD(P)H dehydrogenase (quinone): wrbA (H9L05_09970).
  Menaquinone => Menaquinol. Menaquinone + H+ + NADH <=> Menaquinol + NAD+ (R02964, EC 1.6.5.2). Catalysed by NAD(P)H dehydrogenase (quinone): wrbA.

This pathway is Ubiquinone and other terpenoid-quinone biosynthesis - Hymenobacter qilianensis.
KEGG pathway hqi00130
Class: Metabolism > Metabolism of cofactors and vitamins
